L-proline biosynthesis in Arenimonas metalli CF5-1

Class: Amino-acid biosynthesis. Proteins placed by automatic annotation (unreviewed entries).

Sub-pathway: L-proline from L-glutamate 5-semialdehyde
Step 1 of 1: pyrroline-5-carboxylate reductase (EC 1.5.1.2). Genes: proC (N787_12575, A0A091B426)
  L-proline + NADP(+) = (S)-1-pyrroline-5-carboxylate + NADPH + 2 H(+) [RHEA:14109]
  L-proline + NAD(+) = (S)-1-pyrroline-5-carboxylate + NADH + 2 H(+) [RHEA:14105]
